Pyridoxal 5'-phosphate salvage in Lodderomyces orthopsilosis Co 90-125

Class: Cofactor metabolism. Proteins placed by automatic annotation (unreviewed entries).

Other members. Genes: CORT_0D04280 (H8X620)
